Alanine and Aspartate Metabolism in Yarrowia lipolytica CLIB122
Subsystem of iYLI647 (YeastsModels), a genome-scale metabolic model of Yarrowia lipolytica CLIB122. It holds 15 reactions and 13 genes.

- L_Aspartate + ATP => 4 Phospho L aspartate + ADP in the cytoplasm. aspartate kinase irreversible, encoded by YALI0D11704g.
- 4 Phospho L aspartate + H + Nicotinamide adenine dinucleotide phosphate reduced => L Aspartate 4 semialdehyde + NADP+ + Phosphate in the cytoplasm. aspartate semialdehyde dehydrogenase irreversible, encoded by YALI0D13596g.
- 2_Oxoglutarate + L_Alanine <=> L_Glutamate + Pyruvate in the cytoplasm. L alanine transaminase (EC 2.6.1.2), encoded by YALI0D06325g.
- L_Aspartate + 2_Oxoglutarate <=> L_Glutamate + Oxaloacetate in the cytoplasm. aspartate transaminase (EC 2.6.1.1), encoded by YALI0F29337g.
- 2_Oxoglutarate + L_Alanine <=> L_Glutamate + Pyruvate in the mitochondrion. L alanine transaminase mitochondrial (EC 2.6.1.2), encoded by YALI0D06325g.
- 2_Oxoglutarate + L_Aspartate <=> L_Glutamate + Oxaloacetate in the mitochondrion. aspartate transaminase (EC 2.6.1.1), encoded by YALI0B02178g and YALI0F29337g.
- ATP + L_Alanine + tRNA Ala => AMP + Diphosphate + L Alanyl tRNA Ala in the cytoplasm. Alanyl tRNA synthetase (EC 6.1.1.7), encoded by YALI0B04180g.
- H2O + L_Aspartate + ATP + L_Glutamine => H + AMP + Diphosphate + L_Glutamate + L_Asparagine in the cytoplasm. asparagine synthase glutamine hydrolysing (EC 6.3.5.4), encoded by (YALI0A13387g) or (YALI0F28149g).
- L_Aspartate + 2_Oxoglutarate <=> L_Glutamate + Oxaloacetate in the peroxisome. aspartate transaminase peroxisomal (EC 2.6.1.1), encoded by YALI0F29337g.
- L_Aspartate + ATP + tRNA Asp => AMP + Diphosphate + L Aspartyl tRNA Asp in the cytoplasm. Aspartyl tRNA synthetase (EC 6.1.1.12, 6.1.1.23), encoded by YALI0D22264g.
- ATP + L_Aspartate + tRNA Asp => AMP + Diphosphate + L Aspartyl tRNA Asp in the mitochondrion. Aspartyl tRNA synthetase mitochondrial (EC 6.1.1.12, 6.1.1.23), encoded by YALI0F26433g.
- Acetyl_CoA + L_Carnitine => Coenzyme_A + O_Acetylcarnitine in the cytoplasm. carnitine O acetyltransferase, no gene assigned.
- S Adenosyl L methionine + L_Homocysteine => H + S Adenosyl L homocysteine + L_Methionine in the cytoplasm. homocysteine S methyltransferase (EC 2.1.1, 2.1.1.10), encoded by YALI0F25641g.
- Coenzyme_A + O_Acetylcarnitine => Acetyl_CoA + L_Carnitine in the mitochondrion. carnitine O aceyltransferase forward reaction mitochondrial, encoded by YALI0F21197g.
- Acetyl_CoA + L_Carnitine => Coenzyme_A + O_Acetylcarnitine in the mitochondrion. carnitine O acetyltransferase reverse direction mitochondrial (EC 2.3.1.7), encoded by YALI0B10340g.